Vesicle trafficking > multi-pathway trafficking regulation > target membrane fusion > SNARE membrane fusion complexes > Qa-type SNARE components > SYP4-group component
Marchantia polymorpha, MapMan bin assignment (MapMan store resource 538)

Identifier: 22.5.3.1.1.4
Parent bin: Vesicle trafficking > multi-pathway trafficking regulation > target membrane fusion > SNARE membrane fusion complexes > Qa-type SNARE components

Genes assigned to this bin (1):
- mapoly0042s0041
